ABC transporters - Kinneretia aquatilis
KEGG pathway paqa02010
Organism: Kinneretia aquatilis (Prokaryotes > Bacteria > Betaproteobacteria > Roseateles)
Projected from a reference pathway through KEGG orthologs, so not all of it need apply to this organism.
Class: Environmental Information Processing > Membrane transport

The ATP-binding cassette (ABC) transporters form one of the largest known protein families, and are widespread in bacteria, archaea, and eukaryotes. They couple ATP hydrolysis to active transport of a wide variety of substrates such as ions, sugars, lipids, sterols, peptides, proteins, and drugs. The structure of a prokaryotic ABC transporter usually consists of three components; typically two integral membrane proteins each having six transmembrane segments, two peripheral proteins that bind and hydrolyze ATP, and a periplasmic (or lipoprotein) substrate-binding protein. Many of the genes for the three components form operons as in fact observed in many bacterial and archaeal genomes. On the other hand, in a typical eukaryotic ABC transporter, the membrane spanning protein and the ATP-binding protein are fused, forming a multi-domain protein with the membrane-spanning domain (MSD) and the nucleotide-binding domain (NBD).

Interactions and regulation (reference wiring, genes placed by orthology):
Sulfate/Thiosulfate is linked to the complex of K9V56_009035 [cysA] + cysW + cysT + K9V56_009050 [cysP] (relation type not given).
Orthophosphate is linked to the complex of pstB + pstA + K9V56_011510 [pstC] + K9V56_001545 [pstS]/K9V56_011520 [pstS] (relation type not given).
Orthophosphoric monoester is linked to the complex of phnC + phnE + phnD (relation type not given).
L-Glutamate/L-Aspartate is linked to the complex of K9V56_005400 [gltL] + K9V56_005390 [gltJ] + K9V56_005395 [gltK] + K9V56_005385 [gltI]/K9V56_011115 [gltI] (relation type not given).
Sodium cation is linked to the complex of K9V56_000195 [natA] + K9V56_000190 [natB] (relation type not given).
Fe3+ is linked to the complex of K9V56_015805 [afuC] + K9V56_015800 [afuB] + K9V56_015270 [afuA] (relation type not given).
Molybdate is linked to the complex of K9V56_021635 [modC] + modB + modA (relation type not given).
Lipoprotein is linked to the complex of lolD/K9V56_012280 [lolD] + K9V56_007255 [lolC_E_F]/K9V56_012285 [lolC_E_F] (relation type not given).
Putrescine is linked to the complex of K9V56_012745 [potI] + potA + K9V56_012730 [potF] + K9V56_012740 [potH] (relation type not given).
L-Arginine/L-Ornithine is linked to the complex of K9V56_009995 [aotP] + K9V56_010010 [aotQ] + K9V56_010005 [aotM] + K9V56_010015 [aotJ] (relation type not given).
Lipopolysaccharide is linked to the complex of lptB + lptG + lptF (relation type not given).
Heme is linked to the complex of ccmA + ccmB + ccmC (relation type not given).
Maltose/Maltodextrin is linked to the complex of ugpC group (ugpC, K9V56_000430 [msmX], K9V56_012110 [msmX], K9V56_015960 [msmX]) + malG + malF + malE (relation type not given).
Galactose oligosaccharide/Cyclomaltodextrin/Maltodextrin is linked to ugpC group (relation type not given).
L-Valine/L-Leucine/L-Isoleucine is linked to the complex of K9V56_000700 [livF] group (K9V56_000700 [livF], K9V56_000725 [livF], K9V56_004075 [livF], K9V56_009170 [livF], K9V56_010350 [livF], K9V56_011145 [livF], K9V56_017305 [livF]) + K9V56_004080 [livG] group (K9V56_004080 [livG], K9V56_000705 [livG], K9V56_000730 [livG], K9V56_009165 [livG], K9V56_010345 [livG], K9V56_011140 [livG], K9V56_017325 [livG]) + K9V56_000685 [livM] group (K9V56_000685 [livM], K9V56_000715 [livM], K9V56_004705 [livM], K9V56_009160 [livM], K9V56_010340 [livM], K9V56_011135 [livM], K9V56_017315 [livM]) + K9V56_000690 [livH] group (K9V56_000690 [livH], K9V56_000720 [livH], K9V56_004085 [livH], K9V56_009155 [livH], K9V56_010335 [livH], K9V56_011130 [livH], K9V56_017320 [livH]) + K9V56_000695 [livK] group (K9V56_000695 [livK], K9V56_000735 [livK], K9V56_009150 [livK], K9V56_012945 [livK], K9V56_015135 [livK], K9V56_017310 [livK]) (relation type not given).
Melibiose/Raffinose/Isomaltotriose is linked to K9V56_000430 [msmX]/K9V56_012110 [msmX]/K9V56_015960 [msmX] (relation type not given).
Mannitol/D-Sorbitol is linked to ugpC group (relation type not given).
Urea is linked to the complex of urtE + urtD + urtC + urtB + urtA (relation type not given).
Sucrose/Maltose/alpha,alpha-Trehalose is linked to K9V56_000430 [msmX]/K9V56_012110 [msmX]/K9V56_015960 [msmX] (relation type not given).
Pectate/D-Galacturonate is linked to the complex of ugpC + K9V56_023220 [togN] + K9V56_023215 [togM] + K9V56_023230 [togB] (relation type not given).
Dipeptide/Heme/5-Aminolevulinate is linked to the complex of K9V56_001225 [dppF] + K9V56_001230 [dppD] + K9V56_001235 [dppC] + K9V56_001240 [dppB] + K9V56_001190 [dppA]/K9V56_008270 [dppA] (relation type not given).
alpha,alpha-Trehalose/Maltose is linked to ugpC (relation type not given).
Cellobiose is linked to the complex of K9V56_000430 [msmX]/K9V56_012110 [msmX]/K9V56_015960 [msmX] + K9V56_015940 [cebG] + K9V56_015935 [cebF] + K9V56_015930 [cebE] (relation type not given).
alpha-1,5-L-Arabinobiose/alpha-1,5-L-Arabinotriose/alpha-1,5-L-Arabinotetraose is linked to K9V56_000430 [msmX]/K9V56_012110 [msmX]/K9V56_015960 [msmX] (relation type not given).
Chitobiose is linked to K9V56_000430 [msmX]/K9V56_012110 [msmX]/K9V56_015960 [msmX] (relation type not given).
Phospholipid is linked to the complex of K9V56_005125 [mlaF]/K9V56_010660 [mlaF] + mlaE/K9V56_010665 [mlaE] + K9V56_005145 [mlaC]/K9V56_017815 [mlaC] + mlaD/K9V56_010655 [mlaD] + K9V56_005150 [mlaB] (relation type not given).
D-Glucose/D-Mannose is linked to the complex of K9V56_000430 [msmX]/K9V56_012110 [msmX]/K9V56_015960 [msmX] + K9V56_000435 [gtsC]/K9V56_012115 [gtsC] + K9V56_000440 [gtsB]/K9V56_012120 [gtsB] + K9V56_000445 [gtsA] group (K9V56_000445 [gtsA], K9V56_007930 [gtsA], K9V56_012125 [gtsA], K9V56_012160 [gtsA]) (relation type not given).
Adenosine/Inosine/Uridine is linked to the complex of K9V56_009755 [bmpA]/K9V56_016315 [bmpA] + K9V56_009770 [nupC]/K9V56_016320 [nupC] + K9V56_009760 [nupA]/K9V56_016330 [nupA] + K9V56_009765 [nupB]/K9V56_016325 [nupB] (relation type not given).
L-Arabinose is linked to the complex of araG + araH + K9V56_008785 [araF] (relation type not given).
Biotin is linked to K9V56_018175 [ecfA1] (relation type not given).

Genes:
K9V56_009050: sulfate ABC transporter substrate-binding protein [K02048]
K9V56_009405: sulfate ABC transporter substrate-binding protein [K23163]
cysT (K9V56_009045): sulfate ABC transporter permease subunit CysT [K02046]
cysW (K9V56_009040): sulfate ABC transporter permease subunit CysW [K02047]
K9V56_009035: sulfate ABC transporter ATP-binding protein [K02045; EC 7.3.2.3]
modA (K9V56_014745): molybdate ABC transporter substrate-binding protein [K02020]
modB (K9V56_021630): molybdate ABC transporter permease subunit [K02018]
K9V56_021635: ATP-binding cassette domain-containing protein [K02017; EC 7.3.2.5]
K9V56_015270: extracellular solute-binding protein [K02012]
K9V56_015800: iron ABC transporter permease [K02011]
K9V56_015805: ABC transporter ATP-binding protein [K02010; EC 7.2.2.7]
K9V56_012730: polyamine ABC transporter substrate-binding protein [K11073]
K9V56_012745: ABC transporter permease subunit [K11074]
K9V56_012740: ABC transporter permease subunit [K11075]
potA (K9V56_012735): polyamine ABC transporter ATP-binding protein [K11076; EC 7.6.2.16]
malE (K9V56_014955): maltose/maltodextrin ABC transporter substrate-binding protein MalE [K10108]
malF (K9V56_014960): maltose ABC transporter permease MalF [K10109]
malG (K9V56_014965): maltose ABC transporter permease MalG [K10110]
ugpC (K9V56_014950): sn-glycerol-3-phosphate ABC transporter ATP-binding protein UgpC [K10111; EC 7.5.2.-]
K9V56_000430: ATP-binding cassette domain-containing protein [K10112; EC 7.5.2.-]
K9V56_012110: ABC transporter ATP-binding protein [K10112; EC 7.5.2.-]
K9V56_015960: ABC transporter ATP-binding protein [K10112; EC 7.5.2.-]
K9V56_023230: ABC transporter substrate-binding protein [K10192]
K9V56_023215: sugar ABC transporter permease [K10193]
K9V56_023220: carbohydrate ABC transporter permease [K10194]
ugpC (K9V56_023225): sn-glycerol-3-phosphate ABC transporter ATP-binding protein UgpC [K10195]
K9V56_015930: extracellular solute-binding protein [K10240]
K9V56_015935: sugar ABC transporter permease [K10241]
K9V56_015940: carbohydrate ABC transporter permease [K10242]
K9V56_005145: ABC transporter substrate-binding protein [K07323]
K9V56_017815: ABC transporter substrate-binding protein [K07323]
mlaD (K9V56_005135): outer membrane lipid asymmetry maintenance protein MlaD [K02067]
K9V56_010655: MlaD family protein [K02067]
mlaE (K9V56_005130): lipid asymmetry maintenance ABC transporter permease subunit MlaE [K02066]
K9V56_010665: ABC transporter permease [K02066]
K9V56_005150: STAS domain-containing protein [K07122]
K9V56_005125: ABC transporter ATP-binding protein [K02065]
K9V56_010660: ATP-binding cassette domain-containing protein [K02065]
K9V56_009755: BMP family ABC transporter substrate-binding protein [K07335]
K9V56_016315: BMP family ABC transporter substrate-binding protein [K07335]
K9V56_009765: ABC transporter permease [K23535]
K9V56_016325: ABC transporter permease [K23535]
K9V56_009770: ABC transporter permease [K23536]
K9V56_016320: ABC transporter permease [K23536]
K9V56_009760: ABC transporter ATP-binding protein [K23537]
K9V56_016330: ABC transporter ATP-binding protein [K23537]
K9V56_000445: ABC transporter substrate-binding protein [K17315]
K9V56_007930: ABC transporter substrate-binding protein [K17315]
K9V56_012125: ABC transporter substrate-binding protein [K17315]
K9V56_012160: ABC transporter substrate-binding protein [K17315]
K9V56_000440: sugar ABC transporter permease [K17316]
K9V56_012120: sugar ABC transporter permease [K17316]
K9V56_000435: carbohydrate ABC transporter permease [K17317]
K9V56_012115: carbohydrate ABC transporter permease [K17317]
K9V56_008785: arabinose ABC transporter substrate-binding protein [K10537]
araH (K9V56_008775): L-arabinose ABC transporter permease AraH [K10538]
araG (K9V56_008780): L-arabinose ABC transporter ATP-binding protein AraG [K10539; EC 7.5.2.12]
K9V56_001545: substrate-binding domain-containing protein [K02040]
K9V56_011520: phosphate ABC transporter substrate-binding protein PstS family protein [K02040]
K9V56_011510: ABC transporter permease subunit [K02037]
pstA (K9V56_011505): phosphate ABC transporter permease PstA [K02038]
pstB (K9V56_011500): phosphate ABC transporter ATP-binding protein PstB [K02036; EC 7.3.2.1]
phnD (K9V56_006580): phosphonate ABC transporter substrate-binding protein [K02044]
phnE (K9V56_006575): phosphonate ABC transporter, permease protein PhnE [K02042]
phnC (K9V56_006585): phosphonate ABC transporter ATP-binding protein [K02041; EC 7.3.2.2]
K9V56_005385: amino acid ABC transporter substrate-binding protein [K10001]
K9V56_011115: amino acid ABC transporter substrate-binding protein [K10001]
K9V56_005395: amino acid ABC transporter permease [K10002]
K9V56_005390: amino acid ABC transporter permease [K10003]
K9V56_005400: amino acid ABC transporter ATP-binding protein [K10004; EC 7.4.2.1]
K9V56_010015: ABC transporter substrate-binding protein [K10022]
K9V56_010005: ABC transporter permease [K10023]
K9V56_010010: ABC transporter permease [K10024]
K9V56_009995: ATP-binding cassette domain-containing protein [K10025; EC 7.4.2.1]
K9V56_000695: ABC transporter substrate-binding protein [K01999]
K9V56_000735: substrate-binding domain-containing protein [K01999]
K9V56_009150: ABC transporter substrate-binding protein [K01999]
K9V56_012945: branched-chain amino acid ABC transporter substrate-binding protein [K01999]
K9V56_015135: ABC transporter substrate-binding protein [K01999]
K9V56_017310: ABC transporter substrate-binding protein [K01999]
K9V56_000690: branched-chain amino acid ABC transporter permease [K01997]
K9V56_000720: branched-chain amino acid ABC transporter permease [K01997]
K9V56_004085: branched-chain amino acid ABC transporter permease [K01997]
K9V56_009155: branched-chain amino acid ABC transporter permease [K01997]
K9V56_010335: branched-chain amino acid ABC transporter permease [K01997]
K9V56_011130: branched-chain amino acid ABC transporter permease [K01997]
K9V56_017320: branched-chain amino acid ABC transporter permease [K01997]
K9V56_000685: branched-chain amino acid ABC transporter permease [K01998]
K9V56_000715: branched-chain amino acid ABC transporter permease [K01998]
K9V56_004080: branched-chain amino acid ABC transporter ATP-binding protein/permease [K01995]
K9V56_004705: ABC transporter ATP-binding protein [K01998]
K9V56_009160: branched-chain amino acid ABC transporter permease [K01998]
K9V56_010340: ABC transporter ATP-binding protein [K01998]
K9V56_011135: ABC transporter ATP-binding protein [K01998]
K9V56_017315: branched-chain amino acid ABC transporter permease [K01998]
K9V56_000705: ABC transporter ATP-binding protein [K01995]
K9V56_000730: ABC transporter ATP-binding protein [K01995]
K9V56_009165: ABC transporter ATP-binding protein [K01995]
K9V56_010345: ABC transporter ATP-binding protein [K01995]
K9V56_011140: ABC transporter ATP-binding protein [K01995]
K9V56_017325: ABC transporter ATP-binding protein [K01995]
K9V56_000700: ABC transporter ATP-binding protein [K01996]
K9V56_000725: ABC transporter ATP-binding protein [K01996]
K9V56_004075: ABC transporter ATP-binding protein [K01996]
K9V56_009170: ABC transporter ATP-binding protein [K01996]
K9V56_010350: ABC transporter ATP-binding protein [K01996]
K9V56_011145: ABC transporter ATP-binding protein [K01996]
K9V56_017305: ABC transporter ATP-binding protein [K01996]
urtA (K9V56_002270): urea ABC transporter substrate-binding protein [K11959]
urtB (K9V56_002265): urea ABC transporter permease subunit UrtB [K11960]
urtC (K9V56_002260): urea ABC transporter permease subunit UrtC [K11961]
urtD (K9V56_002255): urea ABC transporter ATP-binding protein UrtD [K11962]
urtE (K9V56_002250): urea ABC transporter ATP-binding subunit UrtE [K11963]
K9V56_001190: ABC transporter substrate-binding protein [K12368]
K9V56_008270: ABC transporter substrate-binding protein [K12368]
K9V56_001240: ABC transporter permease subunit [K12369]
K9V56_001235: ABC transporter permease subunit [K12370]
K9V56_001230: ABC transporter ATP-binding protein [K12371]
K9V56_001225: peptide ABC transporter ATP-binding protein [K12372]
K9V56_018175: ABC transporter [K16786; EC 7.-.-.-]
K9V56_000190: ABC transporter permease [K09696]
K9V56_000195: ATP-binding cassette domain-containing protein [K09697; EC 7.2.2.4]
K9V56_007255: lipoprotein-releasing ABC transporter permease subunit [K09808]
K9V56_012285: ABC transporter permease [K09808]
lolD (K9V56_007260): lipoprotein-releasing ABC transporter ATP-binding protein LolD [K09810; EC 7.6.2.-]
K9V56_012280: ABC transporter ATP-binding protein [K09810; EC 7.6.2.-]
ccmD (K9V56_018350): heme exporter protein CcmD [K02196]
ccmC (K9V56_018345): heme ABC transporter permease CcmC [K02195]
ccmB (K9V56_018340): heme exporter protein CcmB [K02194]
ccmA (K9V56_018335): heme ABC exporter ATP-binding protein CcmA [K02193; EC 7.6.2.5]
lptF (K9V56_012960): LPS export ABC transporter permease LptF [K07091]
lptG (K9V56_012965): LPS export ABC transporter permease LptG [K11720]
lptB (K9V56_021895): LPS export ABC transporter ATP-binding protein [K06861; EC 7.5.2.5]
K9V56_018275: ABC transporter permease subunit [K19341]
K9V56_018270: ABC transporter ATP-binding protein [K19340]
msbA (K9V56_013470): lipid A export permease/ATP-binding protein MsbA [K11085; EC 7.5.2.6]
K9V56_005615: ABC transporter transmembrane domain-containing protein [K18889]
K9V56_005610: ABC transporter ATP-binding protein [K18890]
K9V56_021150: type I secretion system permease/ATPase [K11004]
K9V56_000160: peptidase domain-containing ABC transporter [K13409]
K9V56_005370: ABC transporter ATP-binding protein/permease [K24821]
K9V56_002575: ABC transporter ATP-binding protein [K18893]
K9V56_010505: type I secretion system permease/ATPase [K12541]
K9V56_022370: ATP-binding cassette domain-containing protein [K05685; EC 7.6.2.-]
